Glycolysis / Gluconeogenesis - Macrococcus equipercicus
KEGG pathway mequ00010
Organism: Macrococcus equipercicus (Prokaryotes > Bacteria > Bacilli > Macrococcus)
Derived from the reference map by orthology, which does not show that the pathway is active here.
Class: Metabolism > Carbohydrate metabolism

Glycolysis is the process of converting glucose into pyruvate and generating small amounts of ATP (energy) and NADH (reducing power). It is a central pathway that produces important precursor metabolites: six-carbon compounds of glucose-6P and fructose-6P and three-carbon compounds of glycerone-P, glyceraldehyde-3P, glycerate-3P, phosphoenolpyruvate, and pyruvate. Acetyl-CoA, another important precursor metabolite, is produced by oxidative decarboxylation of pyruvate. When the enzyme genes of this pathway are examined in completely sequenced genomes, the reaction steps of three-carbon compounds from glycerone-P to pyruvate form a conserved core module, which is found in almost all organisms and which sometimes contains operon structures in bacterial genomes. Gluconeogenesis is a synthesis pathway of glucose from noncarbohydrate precursors. It is essentially a reversal of glycolysis with minor variations of alternative paths.

[Glycolysis (Embden-Meyerhof pathway), glucose => pyruvate (module M00001, complete in this genome)]
1) alpha-D-Glucose => alpha-D-Glucose 6-phosphate. ATP + alpha-D-Glucose <=> ADP + alpha-D-Glucose 6-phosphate (R01786, EC 2.7.1.2). Catalysed by glucokinase: KFV11_06600.
2) alpha-D-Glucose 6-phosphate <=> D-Fructose 6-phosphate (R13199, EC 5.3.1.9). Catalysed by glucose-6-phosphate isomerase: KFV11_03445.
3) D-Fructose 6-phosphate => D-Fructose 1,6-bisphosphate. ATP + D-Fructose 6-phosphate <=> ADP + D-Fructose 1,6-bisphosphate (R00756, EC 2.7.1.11). Catalysed by 6-phosphofructokinase 1: pfkA (KFV11_07690).
4) D-Fructose 1,6-bisphosphate <=> Glycerone phosphate + D-Glyceraldehyde 3-phosphate (R01068, EC 4.1.2.13). Catalysed by fructose-bisphosphate aldolase, class II: KFV11_10100.
5) Glycerone phosphate <=> D-Glyceraldehyde 3-phosphate. D-Glyceraldehyde 3-phosphate <=> Glycerone phosphate (R01015, EC 5.3.1.1). Catalysed by triosephosphate isomerase (TIM): tpiA (KFV11_03090).
6) D-Glyceraldehyde 3-phosphate <=> 3-Phospho-D-glyceroyl phosphate. D-Glyceraldehyde 3-phosphate + Orthophosphate + NAD+ <=> 3-Phospho-D-glyceroyl phosphate + NADH + H+ (R01061, EC 1.2.1.12, 1.2.1.59). Catalysed by glyceraldehyde 3-phosphate dehydrogenase (phosphorylating): gap (KFV11_03080); glyceraldehyde-3-phosphate dehydrogenase (NAD(P)+) (phosphorylating): KFV11_07640. Alternatively: D-Glyceraldehyde 3-phosphate + Orthophosphate + NADP+ <=> 3-Phospho-D-glyceroyl phosphate + NADPH + H+ (R01063, EC 1.2.1.59). Catalysed by glyceraldehyde-3-phosphate dehydrogenase (NAD(P)+) (phosphorylating): KFV11_07640.
7) 3-Phospho-D-glyceroyl phosphate <=> 3-Phospho-D-glycerate. ATP + 3-Phospho-D-glycerate <=> ADP + 3-Phospho-D-glyceroyl phosphate (R01512, EC 2.7.2.3). Catalysed by phosphoglycerate kinase: KFV11_03085.
8) 3-Phospho-D-glycerate <=> 2-Phospho-D-glycerate. 2-Phospho-D-glycerate <=> 3-Phospho-D-glycerate (R01518, EC 5.4.2.11, 5.4.2.12). Catalysed by 2,3-bisphosphoglycerate-dependent phosphoglycerate mutase: KFV11_00410; 2,3-bisphosphoglycerate-independent phosphoglycerate mutase: gpmI (KFV11_03095).
9) 2-Phospho-D-glycerate <=> Phosphoenolpyruvate. 2-Phospho-D-glycerate <=> Phosphoenolpyruvate + H2O (R00658, EC 4.2.1.11). Catalysed by enolase 1/2/3: eno (KFV11_03100).
10) Phosphoenolpyruvate => Pyruvate. ATP + Pyruvate <=> ADP + Phosphoenolpyruvate (R00200, EC 2.7.1.40). Catalysed by pyruvate kinase: pyk (KFV11_07685).

[Gluconeogenesis, oxaloacetate => fructose-6P (module M00003, complete in this genome)]
1) Oxaloacetate => Phosphoenolpyruvate. ATP + Oxaloacetate <=> ADP + Phosphoenolpyruvate + CO2 (R00341, EC 4.1.1.49). Catalysed by phosphoenolpyruvate carboxykinase (ATP): pckA (KFV11_08315).
2) Phosphoenolpyruvate <=> 2-Phospho-D-glycerate. Reaction R00658 (eno), as in step 9 of module M00001.
3) 2-Phospho-D-glycerate <=> 3-Phospho-D-glycerate. Reaction R01518 (KFV11_00410, gpmI), as in step 8 of module M00001.
4) 3-Phospho-D-glycerate <=> 3-Phospho-D-glyceroyl phosphate. Reaction R01512 (KFV11_03085), as in step 7 of module M00001.
5) 3-Phospho-D-glyceroyl phosphate <=> D-Glyceraldehyde 3-phosphate. Reaction R01061 (gap, KFV11_07640), as in step 6 of module M00001. Alternatively: Reaction R01063 (KFV11_07640), as in step 6 of module M00001.
6) D-Glyceraldehyde 3-phosphate <=> Glycerone phosphate. Reaction R01015 (tpiA), as in step 5 of module M00001.
7) Glycerone phosphate + D-Glyceraldehyde 3-phosphate <=> D-Fructose 1,6-bisphosphate. Reaction R01068 (KFV11_10100), as in step 4 of module M00001.
8) D-Fructose 1,6-bisphosphate => D-Fructose 6-phosphate. D-Fructose 1,6-bisphosphate + H2O <=> D-Fructose 6-phosphate + Orthophosphate (R00762, EC 3.1.3.11). Catalysed by fructose-1,6-bisphosphatase II: glpX (KFV11_10085).

[Pyruvate oxidation, pyruvate => acetyl-CoA (module M00307, complete in this genome)]
1) Pyruvate + Thiamin diphosphate => 2-(alpha-Hydroxyethyl)thiamine diphosphate. Pyruvate + Thiamin diphosphate <=> 2-(alpha-Hydroxyethyl)thiamine diphosphate + CO2 (R00014, EC 1.2.4.1). Catalysed by pyruvate dehydrogenase E1 component subunit alpha: pdhA (KFV11_03990); pyruvate dehydrogenase E1 component subunit beta: KFV11_03995.
2) 2-(alpha-Hydroxyethyl)thiamine diphosphate + Enzyme N6-(lipoyl)lysine <=> [Dihydrolipoyllysine-residue acetyltransferase] S-acetyldihydrolipoyllysine + Thiamin diphosphate (R03270, EC 1.2.4.1). Catalysed by pyruvate dehydrogenase E1 component subunit alpha: pdhA; pyruvate dehydrogenase E1 component subunit beta: KFV11_03995.
3) [Dihydrolipoyllysine-residue acetyltransferase] S-acetyldihydrolipoyllysine <=> Acetyl-CoA + Enzyme N6-(dihydrolipoyl)lysine. Acetyl-CoA + Enzyme N6-(dihydrolipoyl)lysine <=> CoA + [Dihydrolipoyllysine-residue acetyltransferase] S-acetyldihydrolipoyllysine (R02569, EC 2.3.1.12). Catalysed by pyruvate dehydrogenase E2 component (dihydrolipoyllysine-residue acetyltransferase): KFV11_04000.
Alternative to steps 1-3: Pyruvate => Acetyl-CoA. Pyruvate + CoA + NAD+ <=> Acetyl-CoA + CO2 + NADH + H+ (R00209, EC 1.2.1.104). Catalysed by pyruvate dehydrogenase E1 component subunit alpha: pdhA; pyruvate dehydrogenase E1 component subunit beta: KFV11_03995; dihydrolipoyl dehydrogenase: lpdA (KFV11_04005), lpdA (KFV11_06410); pyruvate dehydrogenase E2 component (dihydrolipoyllysine-residue acetyltransferase): KFV11_04000. Alternatively: 2 Reduced ferredoxin + Acetyl-CoA + CO2 + 2 H+ <=> 2 Oxidized ferredoxin + Pyruvate + CoA (R01196, EC 1.2.7.11). Catalysed by 2-oxoglutarate/2-oxoacid ferredoxin oxidoreductase subunit alpha: KFV11_05000; 2-oxoglutarate/2-oxoacid ferredoxin oxidoreductase subunit beta: KFV11_05005.
4) Enzyme N6-(dihydrolipoyl)lysine <=> Enzyme N6-(lipoyl)lysine. Enzyme N6-(dihydrolipoyl)lysine + NAD+ <=> Enzyme N6-(lipoyl)lysine + NADH + H+ (R07618, EC 1.8.1.4). Catalysed by dihydrolipoyl dehydrogenase: lpdA.

[Further reactions]
beta-D-Glucose => beta-D-Glucose 6-phosphate. ATP + beta-D-Glucose <=> ADP + beta-D-Glucose 6-phosphate (R01600, EC 2.7.1.2). Catalysed by glucokinase: KFV11_06600.
alpha-D-Glucose 6-phosphate <=> beta-D-Glucose 6-phosphate (R02739, EC 5.3.1.9). Catalysed by glucose-6-phosphate isomerase: KFV11_03445.
alpha-D-Glucose 6-phosphate <=> beta-D-Fructose 6-phosphate (R02740, EC 5.3.1.9). Catalysed by glucose-6-phosphate isomerase: KFV11_03445.
Pyruvate <=> Phosphoenolpyruvate. ATP + Pyruvate + Orthophosphate <=> AMP + Phosphoenolpyruvate + Diphosphate (R00206, EC 2.7.9.1). Catalysed by pyruvate, orthophosphate dikinase: ppdK (KFV11_01655).
Acetate => Acetyl-CoA. ATP + Acetate + CoA <=> AMP + Diphosphate + Acetyl-CoA (R00235, EC 6.2.1.1). Catalysed by acetyl-CoA synthetase: acsA (KFV11_07950).
(S)-Lactate <=> Pyruvate. (S)-Lactate + NAD+ <=> Pyruvate + NADH + H+ (R00703, EC 1.1.1.27). Catalysed by L-lactate dehydrogenase: KFV11_00950.
Ethanol <=> Acetaldehyde. Ethanol + NAD+ <=> Acetaldehyde + NADH + H+ (R00754, EC 1.1.1.1). Catalysed by alcohol dehydrogenase: KFV11_02335; S-(hydroxymethyl)glutathione dehydrogenase / alcohol dehydrogenase: KFV11_00820.
D-Glucose 1-phosphate <=> alpha-D-Glucose 6-phosphate (R00959, EC 5.4.2.2). Catalysed by phosphoglucomutase: KFV11_04360.
D-Glucose => alpha-D-Glucose 6-phosphate. Protein N(pi)-phospho-L-histidine + D-Glucose <=> Protein histidine + alpha-D-Glucose 6-phosphate (R02738, EC 2.7.1.199). Catalysed by sugar PTS system EIIA component: KFV11_05935; glucose PTS system EIICBA or EIICB component: ptsG (KFV11_05665).
Salicin => Salicin 6-phosphate. Protein N(pi)-phospho-L-histidine + Salicin <=> Protein histidine + Salicin 6-phosphate (R04394, EC 2.7.1.-). Catalysed by sugar PTS system EIIA component: KFV11_05935.
Salicin 6-phosphate => beta-D-Glucose 6-phosphate. Salicin 6-phosphate + H2O <=> Salicyl alcohol + beta-D-Glucose 6-phosphate (R05134, EC 3.2.1.86). Catalysed by 6-phospho-beta-glucosidase: KFV11_02285.
Arbutin => Arbutin 6-phosphate. Protein N(pi)-phospho-L-histidine + Arbutin <=> Protein histidine + Arbutin 6-phosphate (R05132, EC 2.7.1.-). Catalysed by sugar PTS system EIIA component: KFV11_05935.
Arbutin 6-phosphate => beta-D-Glucose 6-phosphate. Arbutin 6-phosphate + H2O <=> Hydroquinone + beta-D-Glucose 6-phosphate (R05133, EC 3.2.1.86). Catalysed by 6-phospho-beta-glucosidase: KFV11_02285.

[Compounds on the reference map, across all species]
Pyruvate; Acetyl-CoA; D-Glucose; Acetate; Oxaloacetate; Thiamin diphosphate; Phosphoenolpyruvate; Acetaldehyde; D-Fructose 6-phosphate; D-Glucose 1-phosphate; Glycerone phosphate; D-Glyceraldehyde 3-phosphate; (S)-Lactate; 3-Phospho-D-glycerate; beta-D-Glucose; 3-Phospho-D-glyceroyl phosphate; alpha-D-Glucose; D-Fructose 1,6-bisphosphate; Ethanol; 2-Phospho-D-glycerate; alpha-D-Glucose 6-phosphate; 2,3-Bisphospho-D-glycerate; beta-D-Glucose 6-phosphate; Salicin; 2-(alpha-Hydroxyethyl)thiamine diphosphate; Arbutin; Arbutin 6-phosphate; Salicin 6-phosphate; Enzyme N6-(lipoyl)lysine; Enzyme N6-(dihydrolipoyl)lysine; [Dihydrolipoyllysine-residue acetyltransferase] S-acetyldihydrolipoyllysine

[Modules complete in this genome]
Glycolysis, core module involving three-carbon compounds (M00002)
Gluconeogenesis, oxaloacetate => fructose-6P (M00003)
Glycolysis (Embden-Meyerhof pathway), glucose => pyruvate (M00001)
Pyruvate oxidation, pyruvate => acetyl-CoA (M00307)

[Related pathways]
Citrate cycle (TCA cycle); Pentose phosphate pathway; Starch and sucrose metabolism; Pyruvate metabolism; Propanoate metabolism
